Cytoskeleton organisation > plastid movement > actin stability co-factor (PMIR)
Triticum dicoccoides, MapMan bin assignment (PLAZA 5.0)

Identifier: 20.5.5
Parent bin: Cytoskeleton organisation > plastid movement

Genes assigned to this bin (2):
- LOC119268650 (protein PLASTID MOVEMENT IMPAIRED 1-RELATED 1-like)
- LOC119276544 (protein PLASTID MOVEMENT IMPAIRED 1-RELATED 1-like)
